A KEGG organism pathway
Organism: Mesorhizobium sp. WSM1497 (Prokaryotes > Bacteria > Alphaproteobacteria > Mesorhizobium)
Genes are placed on KEGG's reference pathway by orthology. The organism may not use every step.

[Reaction sequence 1]
1) L-Tyrosine <=> 3-(4-Hydroxyphenyl)pyruvate. L-Tyrosine + 2-Oxoglutarate <=> 3-(4-Hydroxyphenyl)pyruvate + L-Glutamate (R00734, EC 2.6.1.1, 2.6.1.9). Catalysed by aspartate aminotransferase: A9K65_011800, A9K65_014140; aspartate aminotransferase: A9K65_019960; histidinol-phosphate aminotransferase: A9K65_007860, A9K65_014260, A9K65_014580, A9K65_026590.
2) 3-(4-Hydroxyphenyl)pyruvate => Homogentisate. 3-(4-Hydroxyphenyl)pyruvate + Oxygen <=> Homogentisate + CO2 (R02521, EC 1.13.11.27). Catalysed by 4-hydroxyphenylpyruvate dioxygenase: A9K65_025050.
3) Homogentisate => 4-Maleylacetoacetate. Homogentisate + Oxygen <=> 4-Maleylacetoacetate (R02519, EC 1.13.11.5). Catalysed by homogentisate 1,2-dioxygenase: A9K65_025085.
4) 4-Maleylacetoacetate <=> 4-Fumarylacetoacetate (R03181, EC 5.2.1.2). Catalysed by maleylacetoacetate isomerase: A9K65_018650.
5) 4-Fumarylacetoacetate => Acetoacetate + Fumarate. Acetoacetate + Fumarate <=> 4-Fumarylacetoacetate + H2O (R01364, EC 3.7.1.2). Catalysed by fumarylacetoacetate (FAA) hydrolase: A9K65_025075.

[Reaction sequence 2 (genes listed for only part of it)]
1) L-Tyrosine => 3,4-Dihydroxy-L-phenylalanine. L-Tyrosine + Oxygen <=> 3,4-Dihydroxy-L-phenylalanine + H2O (R00731, EC 1.14.18.1). Catalysed by tyrosinase: A9K65_029890.
2) 3,4-Dihydroxy-L-phenylalanine => Dopamine. 3,4-Dihydroxy-L-phenylalanine <=> Dopamine + CO2 (R02080, EC 4.1.1.28). Catalysed by aromatic-L-amino-acid/L-tryptophan decarboxylase: A9K65_003820, A9K65_022490, A9K65_024435.
3) Dopamine => L-Noradrenaline. Reaction R02535. No gene is listed for this step.
4) L-Noradrenaline => L-Adrenaline. Reaction R02533. No gene is listed for this step.

[Further reactions]
* 2-Hydroxy-5-carboxymethylmuconate semialdehyde <=> 5-Carboxymethyl-2-hydroxymuconate. 2-Hydroxy-5-carboxymethylmuconate semialdehyde + NAD+ + H2O <=> 5-Carboxymethyl-2-hydroxymuconate + NADH + H+ (R04418, EC 1.2.1.60). Catalysed by 5-carboxymethyl-2-hydroxymuconic-semialdehyde dehydrogenase: A9K65_003410.
* 5-Carboxymethyl-2-hydroxymuconate <=> 5-Carboxy-2-oxohept-3-enedioate (R04379, EC 5.3.3.10). Catalysed by 5-carboxymethyl-2-hydroxymuconate isomerase: A9K65_003405.
* 5,6-Dihydroxyindole => Indole-5,6-quinone. 2 5,6-Dihydroxyindole + Oxygen <=> 2 Indole-5,6-quinone + 2 H2O (R04884, EC 1.14.18.1). Catalysed by tyrosinase: A9K65_029890.
* L-Tyrosine => Tyramine. L-Tyrosine <=> Tyramine + CO2 (R00736, EC 4.1.1.28). Catalysed by aromatic-L-amino-acid/L-tryptophan decarboxylase: A9K65_003820, A9K65_022490, A9K65_024435.
* Tyramine => 4-Hydroxyphenylacetaldehyde. Tyramine + H2O + Oxygen <=> 4-Hydroxyphenylacetaldehyde + Ammonia + Hydrogen peroxide (R02382, EC 1.4.3.4). Catalysed by monoamine oxidase: A9K65_004895, A9K65_007425.
* 2,5-Dihydroxybenzoate => Maleylpyruvate. 2,5-Dihydroxybenzoate + Oxygen <=> Maleylpyruvate (R02656, EC 1.13.11.4). Catalysed by gentisate 1,2-dioxygenase: A9K65_010525.
* 3-Fumarylpyruvate => Pyruvate + Fumarate. 3-Fumarylpyruvate + H2O <=> Fumarate + Pyruvate (R01085, EC 3.7.1.20). Catalysed by fumarylpyruvate hydrolase: A9K65_018655.
* 4-Hydroxyphenylacetate => 3,4-Dihydroxyphenylacetate. 4-Hydroxyphenylacetate + Oxygen + NADH + H+ <=> 3,4-Dihydroxyphenylacetate + NAD+ + H2O (R02698, EC 1.14.14.9). Catalysed by 4-hydroxyphenylacetate 3-monooxygenase: A9K65_003390.
* L-Tyrosine => Dopaquinone. 3,4-Dihydroxy-L-phenylalanine + L-Tyrosine + Oxygen <=> Dopaquinone + 3,4-Dihydroxy-L-phenylalanine + H2O (R02078, EC 1.14.18.1). Catalysed by tyrosinase: A9K65_029890.
* 2-Hydroxyhepta-2,4-dienedioate => 2,4-Dihydroxyhept-2-enedioate. 2-Hydroxyhepta-2,4-dienedioate + H2O <=> 2,4-Dihydroxyhept-2-enedioate (R06897, EC 4.2.1.-). Catalysed by 2-oxo-hept-3-ene-1,7-dioate hydratase: A9K65_003425.
* 2,4-Dihydroxyhept-2-enedioate => Succinate semialdehyde. Succinate semialdehyde + Pyruvate <=> 2,4-Dihydroxyhept-2-enedioate (R01647, EC 4.1.2.52). Catalysed by 4-hydroxy-2-oxoheptanedioate aldolase: A9K65_014225, A9K65_024080.
* Succinate semialdehyde => Succinate. Succinate semialdehyde + NAD+ + H2O <=> Succinate + NADH + H+ (R00713, EC 1.2.1.16). Catalysed by succinate-semialdehyde dehydrogenase / glutarate-semialdehyde dehydrogenase: gabD (A9K65_018510), gabD (A9K65_020965), A9K65_029410, gabD (A9K65_030785), A9K65_030860.
* Succinate semialdehyde => Succinate. Succinate semialdehyde + NADP+ + H2O <=> Succinate + NADPH + H+ (R00714, EC 1.2.1.16, 1.2.1.79). Catalysed by succinate-semialdehyde dehydrogenase / glutarate-semialdehyde dehydrogenase: gabD, A9K65_029410, A9K65_030860.
* 2-Oxohept-3-enedioate => 2,4-Dihydroxyhept-2-enedioate. 2-Oxohept-3-enedioate + H2O <=> 2,4-Dihydroxyhept-2-enedioate (R04132, EC 4.2.1.-). Catalysed by 2-oxo-hept-3-ene-1,7-dioate hydratase: A9K65_003425.
* Dopamine => 3,4-Dihydroxyphenylacetaldehyde. Dopamine + H2O + Oxygen <=> 3,4-Dihydroxyphenylacetaldehyde + Ammonia + Hydrogen peroxide (R04300, EC 1.4.3.4). Catalysed by monoamine oxidase: A9K65_004895, A9K65_007425.
* 3-Methoxytyramine => 3-Methoxy-4-hydroxyphenylacetaldehyde. 3-Methoxytyramine + H2O + Oxygen <=> 3-Methoxy-4-hydroxyphenylacetaldehyde + Hydrogen peroxide + Ammonia (R04890, EC 1.4.3.4). Catalysed by monoamine oxidase: A9K65_004895, A9K65_007425.
* L-Noradrenaline => 3,4-Dihydroxymandelaldehyde. L-Noradrenaline + H2O + Oxygen <=> 3,4-Dihydroxymandelaldehyde + Ammonia + Hydrogen peroxide (R02532, EC 1.4.3.4). Catalysed by monoamine oxidase: A9K65_004895, A9K65_007425.
* L-Normetanephrine => 3-Methoxy-4-hydroxyphenylglycolaldehyde. L-Normetanephrine + H2O + Oxygen <=> 3-Methoxy-4-hydroxyphenylglycolaldehyde + Ammonia + Hydrogen peroxide (R04893, EC 1.4.3.4). Catalysed by monoamine oxidase: A9K65_004895, A9K65_007425.
* L-Adrenaline => 3,4-Dihydroxymandelaldehyde. L-Adrenaline + H2O + Oxygen <=> 3,4-Dihydroxymandelaldehyde + Methylamine + Hydrogen peroxide (R02919, EC 1.4.3.4). Catalysed by monoamine oxidase: A9K65_004895, A9K65_007425.
* L-Metanephrine => 3-Methoxy-4-hydroxyphenylglycolaldehyde. L-Metanephrine + H2O + Oxygen <=> 3-Methoxy-4-hydroxyphenylglycolaldehyde + Hydrogen peroxide + Methylamine (R04894, EC 1.4.3.4). Catalysed by monoamine oxidase: A9K65_004895, A9K65_007425.
* 3-Hydroxyphenylacetate => 3,4-Dihydroxyphenylacetate. 3-Hydroxyphenylacetate + Oxygen + NADH + H+ <=> 3,4-Dihydroxyphenylacetate + NAD+ + H2O (R03299, EC 1.14.14.9). Catalysed by 4-hydroxyphenylacetate 3-monooxygenase: A9K65_003390.
* 3,4-Dihydroxyphenylethyleneglycol <=> 3,4-Dihydroxymandelaldehyde. 3,4-Dihydroxyphenylethyleneglycol + NAD+ <=> 3,4-Dihydroxymandelaldehyde + NADH + H+ (R04880, EC 1.1.1.1). Catalysed by alcohol dehydrogenase: A9K65_018640; S-(hydroxymethyl)glutathione dehydrogenase / alcohol dehydrogenase: A9K65_008435, A9K65_010740, A9K65_023155.

Name of this pathway: Tyrosine metabolism - Mesorhizobium sp. WSM1497
KEGG pathway mesw00350
Class: Metabolism > Amino acid metabolism
